L-homocysteine biosynthesis in Channa argus

Class: Amino-acid biosynthesis. Proteins placed by automatic annotation (unreviewed entries).

Sub-pathway: L-homocysteine from S-adenosyl-L-homocysteine
Step 1 of 1: adenosylhomocysteinase (EC 3.13.2.1). Genes: EXN66_Car005517 (A0A6G1PHU2), EXN66_Car005977 (A0A6G1PJ51), EXN66_Car012479 (A0A6G1Q2G3), EXN66_Car020716 (A0A6G1QR45)
  S-adenosyl-L-homocysteine + H2O = L-homocysteine + adenosine [RHEA:21708]
